Organism: Homo sapiens

Components:
1. HNRNPR (Heterogeneous nuclear ribonucleoprotein R, UniProt O43390)
2. SYNCRIP (Heterogeneous nuclear ribonucleoprotein Q, UniProt O60506)
3. KHDRBS1 (KH domain-containing, RNA-binding, signal transduction-associated protein 1, UniProt Q07666)
4. HNRNPA0 (Heterogeneous nuclear ribonucleoprotein A0, UniProt Q13151)
5. SAFB2 (Scaffold attachment factor B2, UniProt Q14151)

hu.MAP: huMAP3_06297.1
Evidence: machine learning method evidence used in automatic assertion (ECO:0008004)

Complex: Predicted complex HNRNPA0-HNRNPR-KHDRBS1-SAFB2 and others
Complex Portal accession: CPX-19155